Organism: Neisseria meningitidis MC58. Proteins placed by automatic annotation (unreviewed entries).

Sub-pathway: L-homocysteine from O-succinyl-L-homoserine
Step 1 of 1. Genes: metZ (NMB1609, Q9JYF3)
  O-succinyl-L-homoserine + hydrogen sulfide = L-homocysteine + succinate [RHEA:27826]

Sub-pathway: L-homoserine from L-aspartate
Step 1 of 3: aspartate kinase (EC 2.7.2.4). Genes: lysC (NMB1498, Q9JYN6)
  L-aspartate + ATP = 4-phospho-L-aspartate + ADP [RHEA:23776]

Not placed at a step:
Other members. Genes: metM (NMB1228, Q7DDD6)

Pathway: L-methionine biosynthesis via de novo pathway (amino-acid biosynthesis) in Neisseria meningitidis MC58.
